One subsystem of Gut microbiome atlas model msp_0612, a genome-scale metabolic model of unclassified Oscillospiraceae (metagenomic species pangenome msp_0612): 6 reactions.
The model file names no subsystems; reactions are grouped by the subsystem or pathway that their identifiers have in BiGG, VMH, KEGG or MetaCyc, so a group may be only a fragment of its pathway.

1. Selenomethionine methanethiol-lyase (deaminating), EC 4.4.1.11
   H2O + Selenomethionine ⇌ NH3 + 2-Oxobutyrate + Methaneselenol  (cytosol)

2. O-Succinyl-L-homoserine succinate-lyase (adding cysteine), EC 2.5.1.48
   Selenocysteine + O-Succinylhomoserine ⇌ Succinate + H+ + Selenocystathionine  (cytosol)

3. Selenocystathionine L-homocysteine-lyase (deaminating), EC 4.4.1.8
   H2O + Selenocystathionine → NH3 + Pyruvate + Selenohomocysteine  (cytosol)

4. O-Phosphorylhomoserine succinate-lyase (adding cysteine), EC 2.5.1.48
   Selenocysteine + O-Phosphorylhomoserine ⇌ Phosphate + H+ + Selenocystathionine  (cytosol)

5. Hydrogen selenide:NADP+ oxidoreductase, EC 1.8.1.-
   3 NADPH + 3 H+ + Selenite → 3 H2O + 3 NADP + Selenide  (cytosol)

6. ATP:selenide, water phosphotransferase, EC 2.7.9.3
   H2O + ATP + Selenide ⇌ Phosphate + AMP + 2 H+ + Selenophosphate  (cytosol)

Subsystem: Selenocompound metabolism